Path2Models BMID000000141993: Glycine, serine and threonine metabolism
Organism: Rhodococcus opacus (strain B4)
40 reactions and 127 genes.
The model assigns no subsystems; reactions are grouped by the KEGG pathway of their KEGG reaction, so a group may be only a fragment of its pathway. Arrows are two-way because the pipeline did not curate directions.

1. Ectoine hydro-lyase, EC 4.2.1.108
   H2O + ectoine zwitterion <-> N(4)-acetyl-L-2,4-diaminobutyric acid zwitterion  (intracellular)
   Genes: ROP_10290 or MetaCyc_GH0Q_1038_MONOMER

2. L-2,4-diaminobutyrate acetyltransferase, EC 2.3.1.178
   H(+) + CoA + N(4)-acetyl-L-2,4-diaminobutyric acid zwitterion <-> acetyl-CoA(4-) + L-2,4-diazaniumylbutyrate  (intracellular)
   Genes: ROP_10270 or MetaCyc_GH0Q_1036_MONOMER

3. L-2,4-diaminobutyrate:2-oxoglutarate 4-aminotransferase, EC 2.6.1.-, 2.6.1.76
   2-oxoglutarate + L-2,4-diazaniumylbutyrate <-> L-aspartate 4-semialdehyde + L-glutamate  (intracellular)
   Genes: ROP_10280 or MetaCyc_GH0Q_1037_MONOMER

4. L-Aspartate-4-semialdehyde:NADP+ oxidoreductase (phosphorylating), EC 1.2.1.11
   H(+) + 4-phosphonato-L-aspartic acid(2-) + NADPH <-> L-aspartate 4-semialdehyde + NADP(+) + phosphate  (intracellular)
   Genes: ROP_42060 or MetaCyc_GH0Q_4239_MONOMER

5. L-Homoserine:NAD+ oxidoreductase, EC 1.1.1.3
   H(+) + NADH(2-) + L-aspartate 4-semialdehyde <-> L-homoserine zwitterion + NAD(+)  (intracellular)
   Genes: ROP_11980

6. ATP:L-homoserine O-phosphotransferase, EC 2.7.1.39
   H(+) + O-phosphonato-L-homoserine(2-) + ADP <-> ATP + L-homoserine zwitterion  (intracellular)
   Genes: ROP_11960 or MetaCyc_GH0Q_1214_MONOMER

7. L-homoserine:NADP+ oxidoreductase, EC 1.1.1.3
   H(+) + L-aspartate 4-semialdehyde + NADPH <-> L-homoserine zwitterion + NADP(+)  (intracellular)
   Genes: ROP_11980 or MetaCyc_GH0Q_1216_MONOMER

8. p-Cumic alcohol:NADP+ oxidoreductase, EC 1.2.1.8
   H2O + betaine aldehyde + NADP(+) <-> 2 H(+) + betaine + NADPH  (intracellular)
   Genes: ROP_14850 or ROP_15570 or ROP_43910 or ROP_54920

9. p-cumic alcohol:NAD+ oxidoreductase, EC 1.2.1.3, 1.2.1.8
   H2O + betaine aldehyde + NAD(+) <-> 2 H(+) + NADH(2-) + betaine  (intracellular)
   Genes: ROP_14850 or ROP_15570 or ROP_43910 or ROP_54920 or MetaCyc_GH0Q_1505_MONOMER or MetaCyc_GH0Q_1577_MONOMER

10. Trimethylaminoacetate:L-homosysteine S-methyltransferase, EC 2.1.1.5
   homocysteine zwitterion + betaine <-> N,N-dimethylglycine zwitterion + L-methionine zwitterion  (intracellular)
   Genes: ROP_05970 or ROP_18390 or ROP_30380 or ROP_30410

11. betaine aldehyde:oxygen oxidoreductase, EC 1.1.3.17
   H2O + dioxygen + betaine aldehyde <-> H(+) + hydrogen peroxide + betaine  (intracellular)
   Genes: MetaCyc_GH0Q_1503_MONOMER or MetaCyc_GH0Q_1575_MONOMER

12. 3-Phospho-D-glycerate:NAD+ 2-oxidoreductase, EC 1.1.1.95
   H(+) + NADH(2-) + 3-phospho-hydroxypyruvate <-> 3-phospho-D-glycerate + NAD(+)  (intracellular)
   Genes: ROP_05010 or ROP_47270 or ROP_65420 or MetaCyc_GH0Q_6590_MONOMER

13. 2-Phospho-D-glycerate 2,3-phosphomutase, EC 5.4.2.1, 5.4.2.4
   3-phospho-D-glycerate <-> 2-phospho-D-glycerate  (intracellular)
   Genes: ROP_09060 or ROP_10170 or ROP_17420 or ROP_24560 or ROP_35480 or ROP_39120 or ROP_64100 or MetaCyc_GH0Q_615_MONOMER or MetaCyc_GH0Q_1026_MONOMER or MetaCyc_GH0Q_1734_MONOMER or MetaCyc_GH0Q_2482_MONOMER or MetaCyc_GH0Q_2493_MONOMER or MetaCyc_GH0Q_2523_MONOMER or MetaCyc_GH0Q_3573_MONOMER or MetaCyc_GH0Q_1766_MONOMER or MetaCyc_GH0Q_3940_MONOMER

14. ATP:(R)-glycerate 2-phosphotransferase, EC 2.7.1.165, 2.7.1.31
   H(+) + 2-phospho-D-glycerate + ADP <-> D-glycerate + ATP  (intracellular)
   Genes: MetaCyc_GH0Q_2324_MONOMER

15. ATP:(R)-glycerate 3-phosphotransferase, EC 2.7.1.31
   H(+) + 3-phospho-D-glycerate + ADP <-> D-glycerate + ATP  (intracellular)
   Genes: ROP_08690 or ROP_22980 or ROP_27000 or MetaCyc_GH0Q_2324_MONOMER or MetaCyc_GH0Q_874_MONOMER or MetaCyc_GH0Q_2726_MONOMER

16. D-Glycerate:NAD+ 2-oxidoreductase, EC 1.1.1.26, 1.1.1.29, 1.1.1.79, 1.1.1.81
   H(+) + NADH(2-) + 3-hydroxypyruvate <-> D-glycerate + NAD(+)  (intracellular)
   Genes: ROP_49940 or MetaCyc_GH0Q_4765_MONOMER

17. D-Glycerate:NADP+ 2-oxidoreductase, EC 1.1.1.79, 1.1.1.81, 1.1.1.92
   H(+) + 3-hydroxypyruvate + NADPH <-> D-glycerate + NADP(+)  (intracellular)
   Genes: ROP_49940

18. dihydrolipoylprotein:NAD+ oxidoreductase, EC 1.8.1.4
   H(+) + NADH(2-) + lipoylprotein <-> dihydrolipoylprotein + NAD(+)  (intracellular)
   Genes: ROP_18580 or ROP_26490 or ROP_29090 or ROP_56310 or ROP_63230

19. S-aminomethyldihydrolipoylprotein:(6S)-tetrahydrofolate aminomethyltransferase (ammonia-forming), EC 2.1.2.10
   NH4(+) + dihydrolipoylprotein + (6R)-5,10-methylenetetrahydrofolate <-> (6S)-5,6,7,8-tetrahydrofolate + S(8)-aminomethyldihydrolipoylprotein  (intracellular)
   Genes: ROP_08750 or ROP_26550 or ROP_14970 or ROP_23460 or ROP_26570 or ROP_59210

20. glycine:lipoylprotein oxidoreductase (decarboxylating and acceptor-aminomethylating), EC 1.4.4.2
   CO(2) + S(8)-aminomethyldihydrolipoylprotein <-> glycine + lipoylprotein  (intracellular)
   Genes: ROP_06370 or ROP_26540

21. sarcosine:oxygen oxidoreductase (demethylating), EC 1.5.3.1
   H2O + sarcosine + dioxygen <-> hydrogen peroxide + glycine + formaldehyde  (intracellular)
   Genes: ROP_04810 or ROP_14980 or ROP_14990 or ROP_15000 or ROP_15010 or ROP_28470 or MetaCyc_GH0Q_1518_MONOMER or MetaCyc_GH0Q_1519_MONOMER or MetaCyc_GH0Q_1520_MONOMER or MetaCyc_GH0Q_1521_MONOMER or MetaCyc_GH0Q_2873_MONOMER or MetaCyc_GH0Q_7627_MONOMER

22. sarcosine:electron-transfer flavoprotein oxidoreductase (demethylating), EC 1.5.8.3
   H2O + Electron-transferring flavoprotein + sarcosine <-> a reduced electron-transfer flavoprotein + glycine + formaldehyde  (intracellular)
   Genes: ROP_04810 or ROP_14980 or ROP_14990 or ROP_15000 or ROP_15010 or ROP_28470

23. 5,10-Methylenetetrahydrofolate:glycine hydroxymethyltransferase, EC 2.1.2.1
   (6R)-5,10-methylenetetrahydrofolate + H2O + glycine <-> L-serine + (6S)-5,6,7,8-tetrahydrofolate  (intracellular)
   Genes: ROP_14970 or ROP_23460 or ROP_26570 or ROP_59210 or ROP_08750 or ROP_26550 or MetaCyc_GH0Q_1517_MONOMER or MetaCyc_GH0Q_2372_MONOMER or MetaCyc_GH0Q_2683_MONOMER or MetaCyc_GH0Q_5967_MONOMER

24. L-serine hydro-lyase (adding homocysteine; L-cystathionine-forming), EC 4.2.1.22
   H2O + L-cystathionine dizwitterion <-> homocysteine zwitterion + L-serine  (intracellular)
   Genes: ROP_59040 or MetaCyc_GH0Q_5950_MONOMER

25. O-phospho-L-serine phosphohydrolase, EC 3.1.3.2, 3.1.3.26, 3.1.3.3, 3.1.3.8
   H2O + O-phospho-L-serine <-> L-serine + phosphate  (intracellular)
   Genes: ROP_65000 or MetaCyc_GH0Q_6548_MONOMER

26. L-serine ammonia-lyase, EC 4.2.1.13, 4.3.1.15, 4.3.1.17, 4.3.1.19
   NH4(+) + pyruvate <-> L-serine  (intracellular)
   Genes: ROP_15050 or ROP_23470 or ROP_26580 or ROP_38110 or ROP_07930 or ROP_16260 or ROP_59070 or MetaCyc_GH0Q_1525_MONOMER or MetaCyc_GH0Q_2373_MONOMER or MetaCyc_GH0Q_2684_MONOMER or MetaCyc_GH0Q_3839_MONOMER

27. CDP-diacylglycerol:L-serine 3-phosphatidyltransferase, EC 2.7.8.8
   H(+) + CMP + 3-sn-phosphatidyl-L-serine <-> a CDP-diacylglycerol + L-serine  (intracellular)
   Genes: ROP_18760 or MetaCyc_GH0Q_1900_MONOMER

28. L-serine hydro-lyase [adding 1-C-(indol-3-yl)glycerol 3-phosphate; L-tryptophan and glyceraldehyde-3-phosphate-forming], EC 4.2.1.20
   H2O + D-glyceraldehyde 3-phosphate + L-tryptophan zwitterion <-> L-serine + (1S,2R)-1-C-(indol-3-yl)glycerol 3-phosphate(2-)  (intracellular)
   Genes: ROP_07380 or ROP_07390 or ROP_44390 or MetaCyc_GH0Q_743_MONOMER or MetaCyc_GH0Q_744_MONOMER or MetaCyc_GH0Q_4477_MONOMER

29. L-serine hydro-lyase (adding hydrogen sulfide, L-cysteine-forming), EC 4.2.1.22, 4.4.1.1
   H2O + L-cysteine zwitterion <-> H(+) + L-serine + hydrogen sulfide  (intracellular)
   Genes: ROP_59040

30. L-Serine:glyoxylate aminotransferase, EC 2.6.1.45
   L-serine + glyoxylate <-> glycine + 3-hydroxypyruvate  (intracellular)
   Genes: ROP_14970 or ROP_23460 or ROP_26570 or ROP_59210

31. L-threonine:NAD+ oxidoreductase, EC 1.1.1.103
   2 H(+) + NADH(2-) + L-2-amino-3-oxobutanoate <-> L-threonine zwitterion + NAD(+)  (intracellular)

32. L-threonine ammonia-lyase (2-oxobutanoate-forming), EC 4.3.1.19
   NH4(+) + 2-oxobutanoate <-> L-threonine zwitterion  (intracellular)
   Genes: ROP_07930 or ROP_16260 or ROP_59070 or MetaCyc_GH0Q_798_MONOMER or MetaCyc_GH0Q_1646_MONOMER or MetaCyc_GH0Q_5953_MONOMER

33. O-phospho-L-homoserine phosphate-lyase (adding water;L-threonine-forming), EC 4.2.3.1, 4.2.99.2
   O-phosphonato-L-homoserine(2-) + H2O <-> L-threonine zwitterion + phosphate  (intracellular)
   Genes: ROP_11970 or MetaCyc_GH0Q_1215_MONOMER

34. 3-Phosphoserine:2-oxoglutarate aminotransferase, EC 2.6.1.52
   2-oxoglutarate + O-phospho-L-serine <-> 3-phospho-hydroxypyruvate + L-glutamate  (intracellular)
   Genes: ROP_50530 or MetaCyc_GH0Q_5096_MONOMER

35. L-cystathionine cysteine-lyase (deaminating; 2-oxobutanoate-forming), EC 4.4.1.1
   H2O + L-cystathionine dizwitterion <-> NH4(+) + 2-oxobutanoate + L-cysteine zwitterion  (intracellular)
   Genes: ROP_65570 or MetaCyc_GH0Q_6607_MONOMER

36. aminoacetone:oxygen oxidoreductase(deaminating), EC 1.4.3.21, 1.4.3.4
   NH4(+) + hydrogen peroxide + methylglyoxal <-> ammonioacetone + H2O + dioxygen  (intracellular)
   Genes: ROP_04530 or ROP_14410 or ROP_16910 or ROP_28640 or ROP_57750 or ROP_23340 or ROP_25580 or ROP_56620

37. R08050, EC 1.14.11.-
   2-oxoglutarate + ectoine zwitterion + dioxygen <-> 5-hydroxyectoine + CO(2) + succinate(2-)  (intracellular)
   Genes: ROP_44930 or ROP_50010

38. Choline:oxygen 1-oxidoreductase, EC 1.1.3.17
   dioxygen + choline <-> hydrogen peroxide + betaine aldehyde  (intracellular)
   Genes: MetaCyc_GH0Q_1503_MONOMER or MetaCyc_GH0Q_1575_MONOMER

39. ATP:L-aspartate 4-phosphotransferase, EC 2.7.2.4
   ATP + L-aspartate(1-) <-> 4-phosphonato-L-aspartic acid(2-) + ADP  (intracellular)
   Genes: ROP_42050 or MetaCyc_GH0Q_4238_MONOMER

40. Creatine amidinohydrolase, EC 3.5.3.3
   H2O + creatine zwitterion <-> urea + sarcosine  (intracellular)
   Genes: ROP_15090 or MetaCyc_GH0Q_1529_MONOMER

Genes: ROP_09060, ROP_10170, ROP_17420, ROP_24560, ROP_35480, ROP_39120, ROP_64100, MetaCyc_GH0Q_615_MONOMER, MetaCyc_GH0Q_1026_MONOMER, MetaCyc_GH0Q_1734_MONOMER, MetaCyc_GH0Q_2482_MONOMER, MetaCyc_GH0Q_2493_MONOMER, MetaCyc_GH0Q_2523_MONOMER, MetaCyc_GH0Q_3573_MONOMER, MetaCyc_GH0Q_1766_MONOMER, MetaCyc_GH0Q_3940_MONOMER, ROP_44930, ROP_50010, ROP_10290, MetaCyc_GH0Q_1038_MONOMER, ROP_10270, MetaCyc_GH0Q_1036_MONOMER, ROP_10280, MetaCyc_GH0Q_1037_MONOMER, ROP_14850, ROP_15570, ROP_43910, ROP_54920, MetaCyc_GH0Q_1505_MONOMER, MetaCyc_GH0Q_1577_MONOMER, ROP_08690, ROP_22980, ROP_27000, MetaCyc_GH0Q_2324_MONOMER, MetaCyc_GH0Q_874_MONOMER, MetaCyc_GH0Q_2726_MONOMER, ROP_05010, ROP_47270, ROP_65420, MetaCyc_GH0Q_6590_MONOMER, ROP_59040, MetaCyc_GH0Q_5950_MONOMER, ROP_65570, MetaCyc_GH0Q_6607_MONOMER, ROP_42050, MetaCyc_GH0Q_4238_MONOMER, ROP_50530, MetaCyc_GH0Q_5096_MONOMER, ROP_04810, ROP_14980, ROP_14990, ROP_15000, ROP_15010, ROP_28470, MetaCyc_GH0Q_1518_MONOMER, MetaCyc_GH0Q_1519_MONOMER, MetaCyc_GH0Q_1520_MONOMER, MetaCyc_GH0Q_1521_MONOMER, MetaCyc_GH0Q_2873_MONOMER, MetaCyc_GH0Q_7627_MONOMER, ROP_65000, MetaCyc_GH0Q_6548_MONOMER, ROP_14970, ROP_23460, ROP_26570, ROP_59210, ROP_08750, ROP_26550, MetaCyc_GH0Q_1517_MONOMER, MetaCyc_GH0Q_2372_MONOMER, MetaCyc_GH0Q_2683_MONOMER, MetaCyc_GH0Q_5967_MONOMER, ROP_07930, ROP_16260, ROP_59070, MetaCyc_GH0Q_798_MONOMER, MetaCyc_GH0Q_1646_MONOMER, MetaCyc_GH0Q_5953_MONOMER, ROP_11970, MetaCyc_GH0Q_1215_MONOMER, ROP_42060, MetaCyc_GH0Q_4239_MONOMER, ROP_15050, ROP_23470, ROP_26580, ROP_38110, MetaCyc_GH0Q_1525_MONOMER, MetaCyc_GH0Q_2373_MONOMER, MetaCyc_GH0Q_2684_MONOMER, MetaCyc_GH0Q_3839_MONOMER, ROP_11960, MetaCyc_GH0Q_1214_MONOMER, ROP_06370, ROP_26540, ROP_11980, MetaCyc_GH0Q_1216_MONOMER, ROP_04530, ROP_14410, ROP_16910, ROP_28640, ROP_57750, ROP_23340, ROP_25580, ROP_56620, ROP_18580, ROP_26490, ROP_29090, ROP_56310, ROP_63230, ROP_15090, MetaCyc_GH0Q_1529_MONOMER, ROP_18760, MetaCyc_GH0Q_1900_MONOMER, ROP_07380, ROP_07390, ROP_44390, MetaCyc_GH0Q_743_MONOMER, MetaCyc_GH0Q_744_MONOMER, MetaCyc_GH0Q_4477_MONOMER, ROP_49940, MetaCyc_GH0Q_4765_MONOMER, ROP_05970, ROP_18390, ROP_30380, ROP_30410, MetaCyc_GH0Q_1503_MONOMER, MetaCyc_GH0Q_1575_MONOMER